Aminoacyl-tRNA biosynthesis - Syntrophotalea acetylenivorans
KEGG pathway pef00970
Organism: Syntrophotalea acetylenivorans (Prokaryotes > Bacteria > Thermodesulfobacteriota > Syntrophotalea)
The steps and any description are KEGG's general ones. This genome's genes are matched to them by orthology.
Class: Genetic Information Processing > Translation

Reactions:
* L-Tyrosine => L-Tyrosyl-tRNA(Tyr). ATP + L-Tyrosine + tRNA(Tyr) <=> AMP + Diphosphate + L-Tyrosyl-tRNA(Tyr) (R02918, EC 6.1.1.1). Catalysed by tyrosyl-tRNA synthetase: A7E78_12800.
* L-Alanine => L-Alanyl-tRNA. ATP + L-Alanine + tRNA(Ala) <=> AMP + Diphosphate + L-Alanyl-tRNA (R03038, EC 6.1.1.7). Catalysed by alanyl-tRNA synthetase: A7E78_13830.
* L-Arginine => L-Arginyl-tRNA(Arg). ATP + L-Arginine + tRNA(Arg) <=> AMP + Diphosphate + L-Arginyl-tRNA(Arg) (R03646, EC 6.1.1.19). Catalysed by arginyl-tRNA synthetase: A7E78_07280.
* L-Asparagine => L-Asparaginyl-tRNA(Asn). ATP + L-Asparagine + tRNA(Asn) <=> AMP + Diphosphate + L-Asparaginyl-tRNA(Asn) (R03648, EC 6.1.1.22). Catalysed by asparaginyl-tRNA synthetase: A7E78_08800.
* L-Asparaginyl-tRNA(Asn) => L-Aspartyl-tRNA(Asn). L-Asparaginyl-tRNA(Asn) + L-Glutamate + Orthophosphate + ADP <=> L-Aspartyl-tRNA(Asn) + L-Glutamine + ATP + H2O (R04212, EC 6.3.5.6). Catalysed by aspartyl-tRNA(Asn)/glutamyl-tRNA(Gln) amidotransferase subunit A: gatA (A7E78_14295); aspartyl-tRNA(Asn)/glutamyl-tRNA(Gln) amidotransferase subunit B: A7E78_14290; aspartyl-tRNA(Asn)/glutamyl-tRNA(Gln) amidotransferase subunit C: A7E78_14300.
* L-Cysteine => L-Cysteinyl-tRNA(Cys). ATP + L-Cysteine + tRNA(Cys) <=> AMP + Diphosphate + L-Cysteinyl-tRNA(Cys) (R03650, EC 6.1.1.16). Catalysed by cysteinyl-tRNA synthetase: A7E78_10620.
* L-Glutamine => Glutaminyl-tRNA. ATP + L-Glutamine + tRNA(Gln) <=> AMP + Diphosphate + Glutaminyl-tRNA (R03652, EC 6.1.1.18). Catalysed by glutaminyl-tRNA synthetase: A7E78_10615.
* Glutaminyl-tRNA => L-Glutamyl-tRNA(Gln). Glutaminyl-tRNA + L-Glutamate + Orthophosphate + ADP <=> L-Glutamyl-tRNA(Gln) + L-Glutamine + ATP + H2O (R03905, EC 6.3.5.7). Catalysed by aspartyl-tRNA(Asn)/glutamyl-tRNA(Gln) amidotransferase subunit A: gatA; aspartyl-tRNA(Asn)/glutamyl-tRNA(Gln) amidotransferase subunit B: A7E78_14290; aspartyl-tRNA(Asn)/glutamyl-tRNA(Gln) amidotransferase subunit C: A7E78_14300.
* Glycine => Glycyl-tRNA(Gly). ATP + Glycine + tRNA(Gly) <=> AMP + Diphosphate + Glycyl-tRNA(Gly) (R03654, EC 6.1.1.14). Catalysed by glycyl-tRNA synthetase alpha chain: A7E78_08685; glycyl-tRNA synthetase beta chain: A7E78_08680.
* L-Histidine => L-Histidyl-tRNA(His). ATP + L-Histidine + tRNA(His) <=> AMP + Diphosphate + L-Histidyl-tRNA(His) (R03655, EC 6.1.1.21). Catalysed by histidyl-tRNA synthetase: A7E78_05890.
* L-Isoleucine => L-Isoleucyl-tRNA(Ile). ATP + L-Isoleucine + tRNA(Ile) <=> AMP + Diphosphate + L-Isoleucyl-tRNA(Ile) (R03656, EC 6.1.1.5). Catalysed by isoleucyl-tRNA synthetase: A7E78_13520.
* L-Leucine => L-Leucyl-tRNA. ATP + L-Leucine + tRNA(Leu) <=> AMP + Diphosphate + L-Leucyl-tRNA (R03657, EC 6.1.1.4). Catalysed by leucyl-tRNA synthetase: A7E78_02400.
* L-Lysine => L-Lysyl-tRNA. ATP + L-Lysine + tRNA(Lys) <=> AMP + Diphosphate + L-Lysyl-tRNA (R03658, EC 6.1.1.6). Catalysed by lysyl-tRNA synthetase, class II: A7E78_01330.
* L-Methionine => L-Methionyl-tRNA. ATP + L-Methionine + tRNA(Met) <=> AMP + Diphosphate + L-Methionyl-tRNA (R03659, EC 6.1.1.10). Catalysed by methionyl-tRNA synthetase: A7E78_02345.
* L-Methionyl-tRNA + 10-Formyltetrahydrofolate <=> Tetrahydrofolate + N-Formylmethionyl-tRNA (R03940, EC 2.1.2.9). Catalysed by methionyl-tRNA formyltransferase: A7E78_10875, A7E78_05540.
* L-Phenylalanine => L-Phenylalanyl-tRNA(Phe). ATP + L-Phenylalanine + tRNA(Phe) <=> AMP + Diphosphate + L-Phenylalanyl-tRNA(Phe) (R03660, EC 6.1.1.20). Catalysed by phenylalanyl-tRNA synthetase alpha chain: A7E78_02450; phenylalanyl-tRNA synthetase beta chain: A7E78_02455.
* L-Proline => L-Prolyl-tRNA(Pro). ATP + L-Proline + tRNA(Pro) <=> AMP + Diphosphate + L-Prolyl-tRNA(Pro) (R03661, EC 6.1.1.15). Catalysed by prolyl-tRNA synthetase: A7E78_07615.
* L-Serine => L-Seryl-tRNA(Ser). ATP + L-Serine + tRNA(Ser) <=> AMP + Diphosphate + L-Seryl-tRNA(Ser) (R03662, EC 6.1.1.11). Catalysed by seryl-tRNA synthetase: A7E78_11940.
* L-Threonine => L-Threonyl-tRNA(Thr). ATP + L-Threonine + tRNA(Thr) <=> AMP + Diphosphate + L-Threonyl-tRNA(Thr) (R03663, EC 6.1.1.3). Catalysed by threonyl-tRNA synthetase: A7E78_02430.
* L-Tryptophan => L-Tryptophanyl-tRNA(Trp). ATP + L-Tryptophan + tRNA(Trp) <=> AMP + Diphosphate + L-Tryptophanyl-tRNA(Trp) (R03664, EC 6.1.1.2). Catalysed by tryptophanyl-tRNA synthetase: A7E78_08790.
* L-Valine => L-Valyl-tRNA(Val). ATP + L-Valine + tRNA(Val) <=> AMP + Diphosphate + L-Valyl-tRNA(Val) (R03665, EC 6.1.1.9). Catalysed by valyl-tRNA synthetase: A7E78_06630.
* L-Aspartate => L-Aspartyl-tRNA(Asp). tRNA(Asp) + L-Aspartate + ATP <=> L-Aspartyl-tRNA(Asp) + Diphosphate + AMP (R05577, EC 6.1.1.12). Catalysed by aspartyl-tRNA synthetase: A7E78_05895.
* L-Glutamate => L-Glutamyl-tRNA(Glu). tRNA(Glu) + L-Glutamate + ATP <=> L-Glutamyl-tRNA(Glu) + Diphosphate + AMP (R05578, EC 6.1.1.17). Catalysed by glutamyl-tRNA synthetase: A7E78_02105.
* L-Serine => L-Seryl-tRNA(Sec). ATP + L-Serine + tRNA(Sec) <=> AMP + Diphosphate + L-Seryl-tRNA(Sec) (R08218, EC 6.1.1.11). Catalysed by seryl-tRNA synthetase: A7E78_11940.
* L-Seryl-tRNA(Sec) => L-Selenocysteinyl-tRNA(Sec). L-Seryl-tRNA(Sec) + Selenophosphoric acid <=> L-Selenocysteinyl-tRNA(Sec) + Orthophosphate (R08219, EC 2.9.1.1). Catalysed by L-seryl-tRNA(Ser) seleniumtransferase: A7E78_06720.

Other genes on the map:
* A7E78_12840: tRNA-Ala [K14218]
* A7E78_12815: tRNA-Ala [K14218]
* A7E78_12865: tRNA-Ala [K14218]
* A7E78_06080: tRNA-Ala [K14218]
* A7E78_02650: tRNA-Arg [K14219]
* A7E78_13135: tRNA-Arg [K14219]
* A7E78_02500: tRNA-Arg [K14219]
* A7E78_11955: tRNA-Arg [K14219]
* A7E78_12300: tRNA-Asn [K14220]
* A7E78_02690: tRNA-Asp [K14221]
* A7E78_02700: tRNA-Asp [K14221]
* A7E78_02095: tRNA-Cys [K14222]
* A7E78_00670: tRNA-Gln [K14223]
* A7E78_02120: tRNA-Gln [K14223]
* A7E78_09290: tRNA-Glu [K14224]
* A7E78_02635: tRNA-Gly [K14225]
* A7E78_02640: tRNA-Gly [K14225]
* A7E78_07585: tRNA-Gly [K14225]
* A7E78_02135: tRNA-Gly [K14225]
* A7E78_02655: tRNA-His [K14226]
* A7E78_12810: tRNA-Ile [K14227]
* A7E78_12835: tRNA-Ile [K14227]
* A7E78_12860: tRNA-Ile [K14227]
* A7E78_02560: tRNA-Leu [K14228]
* A7E78_02660: tRNA-Leu [K14228]
* A7E78_03865: tRNA-Leu [K14228]
* A7E78_06445: tRNA-Leu [K14228]
* A7E78_14535: tRNA-Leu [K14228]
* A7E78_09285: tRNA-Lys [K14229]
* A7E78_06065: tRNA-Met [K14230]
* A7E78_07270: tRNA-Met [K14230]
* A7E78_08185: tRNA-Met [K14230]
* A7E78_11250: tRNA-Met [K14230]
* A7E78_09195: tRNA-Phe [K14231]
* A7E78_07765: tRNA-Pro [K14232]
* A7E78_03030: tRNA-Pro [K14232]
* A7E78_02645: tRNA-Pro [K14232]
* A7E78_11615: tRNA-Ser [K14233]
* A7E78_08575: tRNA-Ser [K14233]
* A7E78_11945: tRNA-Ser [K14233]
* A7E78_11950: tRNA-Ser [K14233]
* A7E78_12890: tRNA-Thr [K14234]
* A7E78_07595: tRNA-Thr [K14234]
* A7E78_07580: tRNA-Thr [K14234]
* A7E78_07565: tRNA-Trp [K14235]
* A7E78_07590: tRNA-Tyr [K14236]
* A7E78_02695: tRNA-Val [K14237]
* A7E78_02425: tRNA-Val [K14237]
* A7E78_02055: tRNA-Val [K14237]
* A7E78_06765: tRNA-Sec [K14238]
